XMP biosynthesis via de novo pathway in Cryobacterium glaciale

Class: Purine metabolism. Proteins placed by automatic annotation (unreviewed entries).

Sub-pathway: XMP from IMP
Step 1 of 1: IMP dehydrogenase (EC 1.1.1.205). Genes: guaB (E3O06_07910, A0A4R8V029)
  IMP + NAD(+) + H2O = XMP + NADH + H(+) [RHEA:11708]
